MapMan bin: Protein modification > phosphorylation > TKL protein kinase superfamily > protein kinase (LRR-IX)
Species: Aquilegia oxysepala
Database: MapMan bin assignment (PLAZA 5.0)
Identifier: 18.4.1.9
Parent bin: Protein modification > phosphorylation > TKL protein kinase superfamily

Genes assigned to this bin (3):
- Aqoxy1G00660
- Aqoxy2G03909
- Aqoxy3G04025
